Phenylacetate degradation in Xenorhabdus miraniensis

Class: Aromatic compound metabolism. Proteins placed by automatic annotation (unreviewed entries).

Member: phenylacetate--CoA ligase (EC 6.2.1.30). Genes: Xmir_00475 (A0A2D0JVE9)
  2-phenylacetate + ATP + CoA = phenylacetyl-CoA + AMP + diphosphate [RHEA:20956]
